Organism: Digitaria exilis
Source: MapMan bin assignment (PLAZA 5.0)

Subunit 1 (4):
Dexi8A01G0011020, Dexi8B01G0009940, Dexi6A01G0004440, Dexi6B01G0004100

Subunit 2 (2):
Dexi9A01G0015240, Dexi9B01G0013270

MapMan bin: RNA biosynthesis > DNA-dependent RNA polymerase (Pol) complexes > Pol II catalytic components
Identifier: 15.1.2
Parent bin: RNA biosynthesis > DNA-dependent RNA polymerase (Pol) complexes
Child terms with annotated genes: RNA biosynthesis > DNA-dependent RNA polymerase (Pol) complexes > Pol II catalytic components > subunit 1 (4); RNA biosynthesis > DNA-dependent RNA polymerase (Pol) complexes > Pol II catalytic components > subunit 2 (2)
